Pathway: Arginine and proline metabolism - Acidaminococcus fermentans
KEGG pathway afn00330
Organism: Acidaminococcus fermentans (Prokaryotes > Bacteria > other Bacillota > Acidaminococcus)
Projected from a reference pathway through KEGG orthologs, so not all of it need apply to this organism.
Class: Metabolism > Amino acid metabolism

Polyamine biosynthesis, arginine => agmatine => putrescine => spermidine (module M00133, complete in this genome):
1) L-Arginine => Agmatine. L-Arginine <=> Agmatine + CO2 (R00566, EC 4.1.1.19). Catalysed by arginine decarboxylase: Acfer_0635, Acfer_1890.
2) Agmatine => Putrescine. Agmatine + H2O <=> Putrescine + Urea (R01157, EC 3.5.3.11). Catalysed by agmatinase: Acfer_0216, Acfer_1888, Acfer_2004.
3) New starting compound: S-Adenosyl-L-methionine => S-Adenosylmethioninamine. S-Adenosyl-L-methionine + H+ <=> S-Adenosylmethioninamine + CO2 (R00178, EC 4.1.1.50). Catalysed by S-adenosylmethionine decarboxylase: Acfer_1468.
4) S-Adenosylmethioninamine + Putrescine => Spermidine. S-Adenosylmethioninamine + Putrescine <=> 5'-Methylthioadenosine + Spermidine (R01920, EC 2.5.1.16). Catalysed by spermidine synthase: Acfer_1889.

Proline biosynthesis, glutamate => proline (module M00015, complete in this genome):
1) L-Glutamate => L-Glutamyl 5-phosphate. ATP + L-Glutamate <=> ADP + L-Glutamyl 5-phosphate (R00239, EC 2.7.2.11). Catalysed by glutamate 5-kinase: Acfer_0228.
2) L-Glutamyl 5-phosphate => L-Glutamate 5-semialdehyde. L-Glutamate 5-semialdehyde + Orthophosphate + NADP+ <=> L-Glutamyl 5-phosphate + NADPH + H+ (R03313, EC 1.2.1.41). Catalysed by glutamate-5-semialdehyde dehydrogenase: Acfer_0229.
3) L-Glutamate 5-semialdehyde <=> (S)-1-Pyrroline-5-carboxylate. L-Glutamate 5-semialdehyde <=> (S)-1-Pyrroline-5-carboxylate + H2O (R03314). Non-enzymatic.
4) (S)-1-Pyrroline-5-carboxylate <=> L-Proline. L-Proline + NADP+ <=> (S)-1-Pyrroline-5-carboxylate + NADPH + H+ (R01251, EC 1.5.1.2). Catalysed by pyrroline-5-carboxylate reductase: Acfer_0981.

Further reactions:
  (S)-1-Pyrroline-5-carboxylate <=> L-Proline. L-Proline + NAD+ <=> (S)-1-Pyrroline-5-carboxylate + NADH + H+ (R01248, EC 1.5.1.2). Catalysed by pyrroline-5-carboxylate reductase: Acfer_0981.
  L-Ornithine => Putrescine. L-Ornithine <=> Putrescine + CO2 (R00670, EC 4.1.1.17). Catalysed by ornithine decarboxylase: Acfer_0135.
  Carboxyspermidine => Spermidine. Carboxyspermidine <=> Spermidine + CO2 (R09081, EC 4.1.1.96). Catalysed by carboxynorspermidine decarboxylase: Acfer_1886.
  Creatinine <=> Creatine. Creatinine + H2O <=> Creatine (R01884, EC 3.5.2.10). Catalysed by creatinine amidohydrolase: Acfer_2010.
  L-1-Pyrroline-3-hydroxy-5-carboxylate => Hydroxyproline. Hydroxyproline + NAD+ <=> L-1-Pyrroline-3-hydroxy-5-carboxylate + NADH + H+ (R03291, EC 1.5.1.2). Catalysed by pyrroline-5-carboxylate reductase: Acfer_0981.
  L-1-Pyrroline-3-hydroxy-5-carboxylate => Hydroxyproline. Hydroxyproline + NADP+ <=> L-1-Pyrroline-3-hydroxy-5-carboxylate + NADPH + H+ (R03293, EC 1.5.1.2). Catalysed by pyrroline-5-carboxylate reductase: Acfer_0981.
  L-erythro-4-Hydroxyglutamate => (4R)-4-Hydroxy-2-oxoglutarate. L-erythro-4-Hydroxyglutamate + 2-Oxoglutarate <=> (4R)-4-Hydroxy-2-oxoglutarate + L-Glutamate (R05052, EC 2.6.1.1). Catalysed by aspartate aminotransferase: Acfer_0482; aspartate aminotransferase: Acfer_0715.
  Carboxynorspermidine => Norspermidine. Carboxynorspermidine <=> Norspermidine + CO2 (R09082, EC 4.1.1.96). Catalysed by carboxynorspermidine decarboxylase: Acfer_1886.

Modules complete in this genome:
  Polyamine biosynthesis, arginine => agmatine => putrescine => spermidine (M00133)
  Proline biosynthesis, glutamate => proline (M00015)
